Organism: Anaerobacillus isosaccharinicus NB2006, genome GCF_001866075.3 (Bacilli); 7 of 9 orthologous groups of one pathway present.

- SecA, Preprotein translocase subunit SecA (COG0653): AWH56_RS04890 (WP_071315609.1, 835 aa), AWH56_RS05485 (WP_071316402.1, 785 aa)
- SecE, Preprotein translocase subunit SecE (COG0690): AWH56_RS07925 (WP_071315256.1, 64 aa)
- SecG, Protein translocase subunit SecG (COG1314): AWH56_RS04625 (WP_071315657.1, 76 aa)
- SecY, Preprotein translocase subunit SecY (COG0201): AWH56_RS08105 (WP_071315289.1, 430 aa)
- Srp, Signal recognition particle GTPase Srp/Ffh (COG0541): AWH56_RS17160 (WP_071318671.1, 448 aa)
- FtsY, Signal recognition particle GTPase FtsY (COG0552): AWH56_RS17150 (WP_071318673.1, 331 aa)
- YidC, Membrane protein insertase Oxa1/YidC/SpoIIIJ (COG0706): AWH56_RS07115 (WP_071315351.1, 257 aa), AWH56_RS15055 (WP_108721338.1, 233 aa)
Not found in this genome: SecB (COG1952), Oxa1 (COG1422)

Pathway or system: Sec pathway.
